Arginine and proline metabolism - Solidesulfovibrio sp. DCME
KEGG pathway soli00330
Organism: Solidesulfovibrio sp. DCME (Prokaryotes > Bacteria > Thermodesulfobacteriota > Solidesulfovibrio)
Projected from a reference pathway through KEGG orthologs, so not all of it need apply to this organism.
Only part of this genome's gene assignments is listed here.
Class: Metabolism > Amino acid metabolism

Proline biosynthesis, glutamate => proline (module M00015, partly present)
Step 1: L-Glutamate => L-Glutamyl 5-phosphate. ATP + L-Glutamate <=> ADP + L-Glutamyl 5-phosphate (R00239, EC 2.7.2.11). Catalysed by glutamate 5-kinase: proB (ACP59X_01680).
Step 2: L-Glutamyl 5-phosphate => L-Glutamate 5-semialdehyde. Reaction R03313.
Step 3: L-Glutamate 5-semialdehyde <=> (S)-1-Pyrroline-5-carboxylate. L-Glutamate 5-semialdehyde <=> (S)-1-Pyrroline-5-carboxylate + H2O (R03314). Non-enzymatic.
Step 4: (S)-1-Pyrroline-5-carboxylate <=> L-Proline. L-Proline + NADP+ <=> (S)-1-Pyrroline-5-carboxylate + NADPH + H+ (R01251, EC 1.5.1.2). Catalysed by pyrroline-5-carboxylate reductase: proC (ACP59X_15095).

Further reactions
- (S)-1-Pyrroline-5-carboxylate <=> L-Proline. L-Proline + NAD+ <=> (S)-1-Pyrroline-5-carboxylate + NADH + H+ (R01248, EC 1.5.1.2). Catalysed by pyrroline-5-carboxylate reductase: proC.
- N-Methylhydantoin <=> N-Carbamoylsarcosine. ATP + N-Methylhydantoin + 2 H2O <=> ADP + Orthophosphate + N-Carbamoylsarcosine (R03187, EC 3.5.2.14). Catalysed by N-methylhydantoinase B: ACP59X_08360.
- L-1-Pyrroline-3-hydroxy-5-carboxylate => Hydroxyproline. Hydroxyproline + NAD+ <=> L-1-Pyrroline-3-hydroxy-5-carboxylate + NADH + H+ (R03291, EC 1.5.1.2). Catalysed by pyrroline-5-carboxylate reductase: proC.
- L-1-Pyrroline-3-hydroxy-5-carboxylate => Hydroxyproline. Hydroxyproline + NADP+ <=> L-1-Pyrroline-3-hydroxy-5-carboxylate + NADPH + H+ (R03293, EC 1.5.1.2). Catalysed by pyrroline-5-carboxylate reductase: proC.
